Protoheme biosynthesis in Limosilactobacillus mucosae LM1

Class: Porphyrin-containing compound metabolism. Proteins placed by automatic annotation (unreviewed entries).

Member: coproporphyrin ferrochelatase (EC 4.99.1.9). Genes: cpfC (LBLM1_00485, A0A0D4CHV3)
  Fe-coproporphyrin III + 2 H(+) = coproporphyrin III + Fe(2+) [RHEA:49572]
